EMBL GEMs Oceanobacillus damuensis PT 20: Transport, Inner Membrane
Organism: Oceanobacillus damuensis PT 20
107 reactions and 43 genes.
The model file names no subsystems; reactions are grouped by the subsystem or pathway that their identifiers have in BiGG, VMH, KEGG or MetaCyc, so a group may be only a fragment of its pathway.

1. 2-Acyl-sn-glycero-3-phosphatidate (n-C12:0) transporter via facilitated diffusion (periplasm) (2AGPA120tipp)
   2-dodecanoyl-sn-glycerol 3-phosphate [periplasm] -> 2-dodecanoyl-sn-glycerol 3-phosphate [cytosol]

2. 2-Acyl-sn-glycero-3-phosphatidate (n-C14:0) transporter via facilitated diffusion (periplasm) (2AGPA140tipp)
   2-tetradecanoyl-sn-glycerol 3-phosphate [periplasm] -> 2-tetradecanoyl-sn-glycerol 3-phosphate [cytosol]

3. 2-Acyl-sn-glycero-3-phosphatidate (n-C14:1) transporter via facilitated diffusion (periplasm) (2AGPA141tipp)
   2-tetradec-7-enoyl-sn-glycerol 3-phosphate [periplasm] -> 2-tetradec-7-enoyl-sn-glycerol 3-phosphate [cytosol]

4. 2-Acyl-sn-glycero-3-phosphatidate (n-C16:0) transporter via facilitated diffusion (periplasm) (2AGPA160tipp)
   2-hexadecanoyl-sn-glycerol 3-phosphate [periplasm] -> 2-hexadecanoyl-sn-glycerol 3-phosphate [cytosol]

5. 2-Acyl-sn-glycero-3-phosphatidate (n-C16:1) transporter via facilitated diffusion (periplasm) (2AGPA161tipp)
   2-hexadec-9-enoyl-sn-glycerol 3-phosphate [periplasm] -> 2-hexadec-9-enoyl-sn-glycerol 3-phosphate [cytosol]

6. 2-Acyl-sn-glycero-3-phosphatidate (n-C18:0) transporter via facilitated diffusion (periplasm) (2AGPA180tipp)
   2-octadecanoyl-sn-glycerol 3-phosphate [periplasm] -> 2-octadecanoyl-sn-glycerol 3-phosphate [cytosol]

7. 2-Acyl-sn-glycero-3-phosphatidate (n-C18:1) transporter via facilitated diffusion (periplasm) (2AGPA181tipp)
   2-octadec-11-enoyl-sn-glycerol 3-phosphate [periplasm] -> 2-octadec-11-enoyl-sn-glycerol 3-phosphate [cytosol]

8. 2-Acyl-sn-glycero-3-phosphoethanolamine (n-C12:0) transporter via facilitated diffusion (periplasm) (2AGPE120tipp)
   2-Acyl-sn-glycero-3-phosphoethanolamine (n-C12:0) [periplasm] -> 2-Acyl-sn-glycero-3-phosphoethanolamine (n-C12:0) [cytosol]

9. 2-Acyl-sn-glycero-3-phosphoethanolamine (n-C14:0) transporter via facilitated diffusion (periplasm) (2AGPE140tipp)
   2-Acyl-sn-glycero-3-phosphoethanolamine (n-C14:0) [periplasm] -> 2-Acyl-sn-glycero-3-phosphoethanolamine (n-C14:0) [cytosol]

10. 2-Acyl-sn-glycero-3-phosphoethanolamine (n-C14:1) transporter via facilitated diffusion (periplasm) (2AGPE141tipp)
   2-Acyl-sn-glycero-3-phosphoethanolamine (n-C14:1) [periplasm] -> 2-Acyl-sn-glycero-3-phosphoethanolamine (n-C14:1) [cytosol]

11. 2-Acyl-sn-glycero-3-phosphoethanolamine (n-C16:0) transporter via facilitated diffusion (periplasm) (2AGPE160tipp)
   2-Acyl-sn-glycero-3-phosphoethanolamine (n-C16:0) [periplasm] -> 2-Acyl-sn-glycero-3-phosphoethanolamine (n-C16:0) [cytosol]

12. 2-Acyl-sn-glycero-3-phosphoethanolamine (n-C16:1) transporter via facilitated diffusion (periplasm) (2AGPE161tipp)
   2-Acyl-sn-glycero-3-phosphoethanolamine (n-C16:1) [periplasm] -> 2-Acyl-sn-glycero-3-phosphoethanolamine (n-C16:1) [cytosol]

13. 2-Acyl-sn-glycero-3-phosphoethanolamine (n-C18:0) transporter via facilitated diffusion (periplasm) (2AGPE180tipp)
   2-Acyl-sn-glycero-3-phosphoethanolamine (n-C18:0) [periplasm] -> 2-Acyl-sn-glycero-3-phosphoethanolamine (n-C18:0) [cytosol]

14. 2-Acyl-sn-glycero-3-phosphoethanolamine (n-C18:1) transporter via facilitated diffusion (periplasm) (2AGPE181tipp)
   2-Acyl-sn-glycero-3-phosphoethanolamine (n-C18:1) [periplasm] -> 2-Acyl-sn-glycero-3-phosphoethanolamine (n-C18:1) [cytosol]

15. 2-Acyl-sn-glycero-3-phosphoglycerol (n-C12:0) transporter via facilitated diffusion (periplasm) (2AGPG120tipp)
   2-Acyl-sn-glycero-3-phosphoglycerol (n-C12:0) [periplasm] -> 2-Acyl-sn-glycero-3-phosphoglycerol (n-C12:0) [cytosol]

16. 2-Acyl-sn-glycero-3-phosphoglycerol (n-C14:0) transporter via facilitated diffusion (periplasm) (2AGPG140tipp)
   2-Acyl-sn-glycero-3-phosphoglycerol (n-C14:0) [periplasm] -> 2-Acyl-sn-glycero-3-phosphoglycerol (n-C14:0) [cytosol]

17. 2-Acyl-sn-glycero-3-phosphoglycerol (n-C18:0) transporter via facilitated diffusion (periplasm) (2AGPG180tipp)
   2-Acyl-sn-glycero-3-phosphoglycerol (n-C18:0) [periplasm] -> 2-Acyl-sn-glycero-3-phosphoglycerol (n-C18:0) [cytosol]

18. 2-Acyl-sn-glycero-3-phosphoglycerol (n-C18:1) transporter via facilitated diffusion (periplasm) (2AGPG181tipp)
   2-Acyl-sn-glycero-3-phosphoglycerol (n-C18:1) [periplasm] -> 2-Acyl-sn-glycero-3-phosphoglycerol (n-C18:1) [cytosol]

19. 4 hydroxyphenylacetate transport in via proton symport periplasm (4HOXPACt2pp)
   H+ [periplasm] + 4-Hydroxyphenylacetate [periplasm] -> H+ [cytosol] + 4-Hydroxyphenylacetate [cytosol]
   Genes: WP_067730049.1

20. Acetoacetate transport via proton symport  (periplasm) (ACACt2pp)
   Acetoacetate [periplasm] + H+ [periplasm] <-> Acetoacetate [cytosol] + H+ [cytosol]
   Genes: WP_067727057.1

21. Adenosine transport in via proton symport (periplasm) (ADNt2pp)
   Adenosine [periplasm] + H+ [periplasm] <-> Adenosine [cytosol] + H+ [cytosol]
   Genes: WP_067724927.1

22. D-alanyl-D-alanine (DalaDala) transport via ABC system (periplasm) (ALAALAabcpp)
   ATP [cytosol] + H2O [cytosol] + D-Alanyl-D-alanine [periplasm] -> ADP [cytosol] + D-Alanyl-D-alanine [cytosol] + H+ [cytosol] + Phosphate [cytosol]
   Genes: WP_067725959.1 and WP_067727143.1 and WP_067727144.1 and WP_067727970.1 and WP_084268727.1

23. L-arginine transport via ABC system (periplasm) (ARGabcpp), EC 3.6.3.21
   ATP [cytosol] + H2O [cytosol] + L-Arginine [periplasm] -> ADP [cytosol] + L-Arginine [cytosol] + H+ [cytosol] + Phosphate [cytosol]
   Genes: WP_067725942.1 and WP_067726962.1

24. Butanesulfonate transport via ABC system (periplasm) (BUTSO3abcpp)
   ATP [cytosol] + H2O [cytosol] + Butanesulfonate [periplasm] -> ADP [cytosol] + Butanesulfonate [cytosol] + H+ [cytosol] + Phosphate [cytosol]
   Genes: WP_067724646.1 and WP_067725599.1 and WP_084268642.1

25. Butyrate transport via proton symport, reversible (periplasm) (BUTt2rpp)
   Butyrate (n-C4:0) [periplasm] + H+ [periplasm] <-> Butyrate (n-C4:0) [cytosol] + H+ [cytosol]
   Genes: WP_067727057.1

26. Benzyl alcohol transport in via proton symport (periplasm) (BZALCt2pp)
   H+ [periplasm] + Benzyl alcohol [periplasm] -> H+ [cytosol] + Benzyl alcohol [cytosol]

27. Catechol transport via diffusion   periplasm (CATECHOLtpp)
   Catechol [periplasm] <-> Catechol [cytosol]

28. L-Cysteinylglycine (Cys-Gly) transport via ABC system (periplasm) (CGLYabcpp)
   ATP [cytosol] + H2O [cytosol] + Cys-Gly [periplasm] -> ADP [cytosol] + Cys-Gly [cytosol] + H+ [cytosol] + Phosphate [cytosol]
   Genes: WP_067725959.1 and WP_067727143.1 and WP_067727144.1 and WP_067727970.1 and WP_084268727.1

29. CO2 transporter via diffusion (periplasm) (CO2tpp)
   CO2 [periplasm] <-> CO2 [cytosol]
   Genes: none (spontaneous)

30. D-carnitine outward transport (H+ antiport) (CRNDt2rpp)
   D-Carnitine [periplasm] + H+ [periplasm] <-> D-Carnitine [cytosol] + H+ [cytosol]
   Genes: WP_067726268.1

31. L-carnitine outward transport (H+ antiport) (CRNt2rpp)
   L-Carnitine [periplasm] + H+ [periplasm] <-> L-Carnitine [cytosol] + H+ [cytosol]
   Genes: WP_067726268.1

32. Crotonobetaine transport via ABC system (periplasm) (CTBTabcpp)
   ATP [cytosol] + H2O [cytosol] + Crotonobetaine [periplasm] -> ADP [cytosol] + Crotonobetaine [cytosol] + H+ [cytosol] + Phosphate [cytosol]

33. Cronobetaine outward transport (H+ antiport) (CTBTt2rpp)
   Crotonobetaine [periplasm] + H+ [periplasm] <-> Crotonobetaine [cytosol] + H+ [cytosol]
   Genes: WP_067726268.1

34. Cytidine transport in via proton symport (periplasm) (CYTDt2pp)
   Cytidine [periplasm] + H+ [periplasm] <-> Cytidine [cytosol] + H+ [cytosol]
   Genes: WP_067724927.1

35. Deoxyadenosine transport in via proton symport (periplasm) (DADNt2pp)
   Deoxyadenosine [periplasm] + H+ [periplasm] -> Deoxyadenosine [cytosol] + H+ [cytosol]
   Genes: WP_067724927.1

36. D-arabinose transport via proton antiport (periplasm) (DARBt3ipp)
   H+ [periplasm] + D Arabinose [cytosol] -> H+ [cytosol] + D Arabinose [periplasm]
   Genes: WP_067727640.1

37. Deoxycytidine transport in via proton symport (periplasm) (DCYTt2pp)
   Deoxycytidine [periplasm] + H+ [periplasm] -> Deoxycytidine [cytosol] + H+ [cytosol]
   Genes: WP_067724927.1

38. Deoxyuridine transport in via proton symport (periplasm) (DURIt2pp)
   Deoxyuridine [periplasm] + H+ [periplasm] -> Deoxyuridine [cytosol] + H+ [cytosol]
   Genes: WP_067724927.1

39. Ethanesulfonate transport via ABC system (periplasm) (ETHSO3abcpp)
   ATP [cytosol] + H2O [cytosol] + Ethanesulfonate [periplasm] -> ADP [cytosol] + Ethanesulfonate [cytosol] + H+ [cytosol] + Phosphate [cytosol]
   Genes: (WP_067724646.1 and WP_067725599.1 and WP_084268642.1) or (WP_067725599.1 and WP_067725601.1 and WP_084268642.1)

40. Ethanol reversible transport via diffusion (periplasm) (ETOHtrpp)
   Ethanol [periplasm] <-> Ethanol [cytosol]
   Genes: none (spontaneous)

41. Fatty-acid--CoA ligase (isovalerate transport via vectoral Co-A coupling) (FACOAL50It2pp)
   ATP [cytosol] + CoA [cytosol] + H+ [periplasm] + 3-Methylbutanoic acid [periplasm] -> AMP [cytosol] + H+ [cytosol] + Diphosphate [cytosol] + Isovaleryl-CoA [cytosol]

42. D-gluconate transport via proton symport, reversible (periplasm) (GLCNt2rpp)
   D-Gluconate [periplasm] + H+ [periplasm] <-> D-Gluconate [cytosol] + H+ [cytosol]

43. L-glutamate transport via proton symport, reversible (periplasm) (GLUt2rpp)
   L-Glutamate [periplasm] + H+ [periplasm] <-> L-Glutamate [cytosol] + H+ [cytosol]

44. Glycine betaine transport via proton symport (periplasm) (GLYBt2pp)
   Glycine betaine [periplasm] + H+ [periplasm] -> Glycine betaine [cytosol] + H+ [cytosol]
   Genes: WP_067726268.1

45. Glycolate transport via proton symport, reversible (periplasm) (GLYCLTt2rpp)
   Glycolate [periplasm] + H+ [periplasm] <-> Glycolate [cytosol] + H+ [cytosol]
   Genes: WP_067725881.1

46. Glycerol transport via channel (periplasm) (GLYCtpp)
   Glycerol [cytosol] <-> Glycerol [periplasm]
   Genes: none (spontaneous)

47. Guanosine transport in via proton symport (periplasm) (GSNt2pp)
   Guanosine [periplasm] + H+ [periplasm] -> Guanosine [cytosol] + H+ [cytosol]

48. H2O transport via diffusion (periplasm) (H2Otpp)
   H2O [periplasm] <-> H2O [cytosol]
   Genes: none (spontaneous)

49. Hydrogen transport diffusion (periplasm) (H2tpp)
   H2 [periplasm] <-> H2 [cytosol]
   Genes: none (spontaneous)

50. Hexanoate transport via proton symport, reversible (periplasm) (HEXt2rpp)
   H+ [periplasm] + Hexanoate (n-C6:0) [periplasm] <-> H+ [cytosol] + Hexanoate (n-C6:0) [cytosol]
   Genes: WP_067727057.1

51. L-histidine transport via ABC system (periplasm) (HISabcpp), EC 3.6.3.21
   ATP [cytosol] + H2O [cytosol] + L-Histidine [periplasm] -> ADP [cytosol] + H+ [cytosol] + L-Histidine [cytosol] + Phosphate [cytosol]
   Genes: WP_067725942.1 and WP_067726962.1

52. L-histidine reversible transport via proton symport (periplasm) (HISt2rpp)
   H+ [periplasm] + L-Histidine [periplasm] <-> H+ [cytosol] + L-Histidine [cytosol]

53. L-isoleucine reversible transport via proton symport (periplasm) (ILEt2rpp)
   H+ [periplasm] + L-Isoleucine [periplasm] <-> H+ [cytosol] + L-Isoleucine [cytosol]

54. Isethionate transport via ABC system (periplasm) (ISETACabcpp)
   ATP [cytosol] + H2O [cytosol] + Isethionic acid [periplasm] -> ADP [cytosol] + H+ [cytosol] + Isethionic acid [cytosol] + Phosphate [cytosol]
   Genes: (WP_067724646.1 and WP_067725599.1 and WP_084268642.1) or (WP_067725599.1 and WP_067725601.1 and WP_084268642.1)

55. Lactose transport via proton aniport (periplasm) (LCTSt3ipp)
   Lactose [cytosol] + H+ [periplasm] -> H+ [cytosol] + Lactose [periplasm]
   Genes: WP_067726585.1

56. Methanol reversible transport via diffusion (periplasm) (MEOHtrpp)
   Methanol [periplasm] <-> Methanol [cytosol]
   Genes: none (spontaneous)

57. Methanesulfonate transport via ABC system (periplasm) (MSO3abcpp)
   ATP [cytosol] + H2O [cytosol] + Methanesulfonate [periplasm] -> ADP [cytosol] + H+ [cytosol] + Methanesulfonate [cytosol] + Phosphate [cytosol]
   Genes: (WP_067724646.1 and WP_067725599.1 and WP_084268642.1) or (WP_067725599.1 and WP_067725601.1 and WP_084268642.1)

58. Nickel transport out via antiport (periplasm) (NI2t4pp)
   Nickel [cytosol] + H+ [periplasm] + Potassium [periplasm] -> H+ [cytosol] + Potassium [cytosol] + Nickel [periplasm]

59. Phosphatidate transport via ABC system (n-C12:0, periplasm) (PA120abcpp)
   ATP [cytosol] + H2O [cytosol] + 1,2-didodecanoyl-sn-glycerol 3-phosphate [cytosol] -> ADP [cytosol] + H+ [cytosol] + Phosphate [cytosol] + 1,2-didodecanoyl-sn-glycerol 3-phosphate [periplasm]
   Genes: WP_067727810.1 or WP_067728754.1

60. Phosphatidate transport via ABC system (n-C14:0, periplasm) (PA140abcpp)
   ATP [cytosol] + H2O [cytosol] + 1,2-ditetradecanoyl-sn-glycerol 3-phosphate [cytosol] -> ADP [cytosol] + H+ [cytosol] + Phosphate [cytosol] + 1,2-ditetradecanoyl-sn-glycerol 3-phosphate [periplasm]
   Genes: WP_067727810.1 or WP_067728754.1

61. Phosphatidate transport via ABC system (n-C14:1, periplasm) (PA141abcpp)
   ATP [cytosol] + H2O [cytosol] + 1,2-ditetradec-7-enoyl-sn-glycerol 3-phosphate [cytosol] -> ADP [cytosol] + H+ [cytosol] + Phosphate [cytosol] + 1,2-ditetradec-7-enoyl-sn-glycerol 3-phosphate [periplasm]
   Genes: WP_067727810.1 or WP_067728754.1

62. Phosphatidate transport via ABC system (n-C16:0, periplasm) (PA160abcpp)
   ATP [cytosol] + H2O [cytosol] + 1,2-dihexadecanoyl-sn-glycerol 3-phosphate [cytosol] -> ADP [cytosol] + H+ [cytosol] + Phosphate [cytosol] + 1,2-dihexadecanoyl-sn-glycerol 3-phosphate [periplasm]
   Genes: WP_067727810.1 or WP_067728754.1

63. Phosphatidate transport via ABC system (n-C16:1, periplasm) (PA161abcpp)
   ATP [cytosol] + H2O [cytosol] + 1,2-dihexadec-9-enoyl-sn-glycerol 3-phosphate [cytosol] -> ADP [cytosol] + H+ [cytosol] + Phosphate [cytosol] + 1,2-dihexadec-9-enoyl-sn-glycerol 3-phosphate [periplasm]
   Genes: WP_067727810.1 or WP_067728754.1

64. Phosphatidate transport via ABC system (n-C18:0, periplasm) (PA180abcpp)
   ATP [cytosol] + H2O [cytosol] + 1,2-dioctadecanoyl-sn-glycerol 3-phosphate [cytosol] -> ADP [cytosol] + H+ [cytosol] + Phosphate [cytosol] + 1,2-dioctadecanoyl-sn-glycerol 3-phosphate [periplasm]
   Genes: WP_067727810.1 or WP_067728754.1

65. Phosphatidate transport via ABC system (n-C18:1, periplasm) (PA181abcpp)
   ATP [cytosol] + H2O [cytosol] + 1,2-dioctadec-11-enoyl-sn-glycerol 3-phosphate [cytosol] -> ADP [cytosol] + H+ [cytosol] + Phosphate [cytosol] + 1,2-dioctadec-11-enoyl-sn-glycerol 3-phosphate [periplasm]
   Genes: WP_067727810.1 or WP_067728754.1

66. Phenylacetic acid transport via sodium symport MSF (PACt3)
   Sodium [periplasm] + Phenylacetic acid [periplasm] <-> Sodium [cytosol] + Phenylacetic acid [cytosol]

67. Phosphatidylethanolamine transport via ABC system (n-C12:0, periplasm) (PE120abcpp)
   ATP [cytosol] + H2O [cytosol] + Phosphatidylethanolamine (didodecanoyl, n-C12:0) [cytosol] -> ADP [cytosol] + H+ [cytosol] + Phosphate [cytosol] + Phosphatidylethanolamine (didodecanoyl, n-C12:0) [periplasm]
   Genes: WP_067727810.1 or WP_067728754.1

68. Phosphatidylethanolamine transport via ABC system (n-C14:0, periplasm) (PE140abcpp)
   ATP [cytosol] + H2O [cytosol] + Phosphatidylethanolamine (ditetradecanoyl, n-C14:0) [cytosol] -> ADP [cytosol] + H+ [cytosol] + Phosphate [cytosol] + Phosphatidylethanolamine (ditetradecanoyl, n-C14:0) [periplasm]
   Genes: WP_067727810.1 or WP_067728754.1

69. Phosphatidylethanolamine transport via ABC system (n-C14:1, periplasm) (PE141abcpp)
   ATP [cytosol] + H2O [cytosol] + Phosphatidylethanolamine (ditetradec-7-enoyl, n-C14:1) [cytosol] -> ADP [cytosol] + H+ [cytosol] + Phosphate [cytosol] + Phosphatidylethanolamine (ditetradec-7-enoyl, n-C14:1) [periplasm]
   Genes: WP_067727810.1 or WP_067728754.1

70. Phosphatidylethanolamine transport via ABC system (n-C16:0, periplasm) (PE160abcpp)
   ATP [cytosol] + H2O [cytosol] + Phosphatidylethanolamine (dihexadecanoyl, n-C16:0) [cytosol] -> ADP [cytosol] + H+ [cytosol] + Phosphate [cytosol] + Phosphatidylethanolamine (dihexadecanoyl, n-C16:0) [periplasm]
   Genes: WP_067727810.1 or WP_067728754.1

71. Phosphatidylethanolamine transport via ABC system (n-C16:1, periplasm) (PE161abcpp)
   ATP [cytosol] + H2O [cytosol] + Phosphatidylethanolamine (dihexadec-9enoyl, n-C16:1) [cytosol] -> ADP [cytosol] + H+ [cytosol] + Phosphate [cytosol] + Phosphatidylethanolamine (dihexadec-9enoyl, n-C16:1) [periplasm]
   Genes: WP_067727810.1 or WP_067728754.1

72. Phosphatidylethanolamine transport via ABC system (n-C18:0, periplasm) (PE180abcpp)
   ATP [cytosol] + H2O [cytosol] + Phosphatidylethanolamine (dioctadecanoyl, n-C18:0) [cytosol] -> ADP [cytosol] + H+ [cytosol] + Phosphate [cytosol] + Phosphatidylethanolamine (dioctadecanoyl, n-C18:0) [periplasm]
   Genes: WP_067727810.1 or WP_067728754.1

73. Phosphatidylethanolamine transport via ABC system (n-C18:1, periplasm) (PE181abcpp)
   ATP [cytosol] + H2O [cytosol] + Phosphatidylethanolamine (dioctadec-11-enoyl, n-C18:1) [cytosol] -> ADP [cytosol] + H+ [cytosol] + Phosphate [cytosol] + Phosphatidylethanolamine (dioctadec-11-enoyl, n-C18:1) [periplasm]
   Genes: WP_067727810.1 or WP_067728754.1

74. Phosphatidylglycerol transport via ABC system (n-C12:0, periplasm) (PG120abcpp)
   ATP [cytosol] + H2O [cytosol] + Phosphatidylglycerol (didodecanoyl, n-C12:0) [cytosol] -> ADP [cytosol] + H+ [cytosol] + Phosphate [cytosol] + Phosphatidylglycerol (didodecanoyl, n-C12:0) [periplasm]
   Genes: WP_067727810.1 or WP_067728754.1

75. Phosphatidylglycerol transport via ABC system (n-C18:0, periplasm) (PG180abcpp)
   ATP [cytosol] + H2O [cytosol] + Phosphatidylglycerol (dioctadecanoyl, n-C18:0) [cytosol] -> ADP [cytosol] + H+ [cytosol] + Phosphate [cytosol] + Phosphatidylglycerol (dioctadecanoyl, n-C18:0) [periplasm]
   Genes: WP_067727810.1 or WP_067728754.1

76. Phosphatidylglycerophosphate transport via ABC system (n-C12:0, periplasm) (PGP120abcpp)
   ATP [cytosol] + H2O [cytosol] + Phosphatidylglycerophosphate (didodecanoyl, n-C12:0) [cytosol] -> ADP [cytosol] + H+ [cytosol] + Phosphate [cytosol] + Phosphatidylglycerophosphate (didodecanoyl, n-C12:0) [periplasm]
   Genes: WP_067727810.1 or WP_067728754.1

77. Phosphatidylglycerophosphate transport via ABC system (n-C14:0, periplasm) (PGP140abcpp)
   ATP [cytosol] + H2O [cytosol] + Phosphatidylglycerophosphate (ditetradecanoyl, n-C14:0) [cytosol] -> ADP [cytosol] + H+ [cytosol] + Phosphate [cytosol] + Phosphatidylglycerophosphate (ditetradecanoyl, n-C14:0) [periplasm]
   Genes: WP_067727810.1 or WP_067728754.1

78. Phosphatidylglycerophosphate transport via ABC system (n-C18:0, periplasm) (PGP180abcpp)
   ATP [cytosol] + H2O [cytosol] + Phosphatidylglycerophosphate (dioctadecanoyl, n-C18:0) [cytosol] -> ADP [cytosol] + H+ [cytosol] + Phosphate [cytosol] + Phosphatidylglycerophosphate (dioctadecanoyl, n-C18:0) [periplasm]
   Genes: WP_067727810.1 or WP_067728754.1

79. Phosphatidylglycerophosphate transport via ABC system (n-C18:1, periplasm) (PGP181abcpp)
   ATP [cytosol] + H2O [cytosol] + Phosphatidylglycerophosphate (dioctadec-11-enoyl, n-C18:1) [cytosol] -> ADP [cytosol] + H+ [cytosol] + Phosphate [cytosol] + Phosphatidylglycerophosphate (dioctadec-11-enoyl, n-C18:1) [periplasm]
   Genes: WP_067727810.1 or WP_067728754.1

80. Protoheme transport via ABC system (periplasm) (PHEMEabcpp), EC 3.6.3.41
   ATP [cytosol] + H2O [cytosol] + Protoheme [cytosol] -> ADP [cytosol] + H+ [cytosol] + Phosphate [cytosol] + Protoheme [periplasm]
   Genes: WP_067727298.1 and WP_067727299.1 and WP_067727304.1

81. Pantothenate sodium symporter (periplasm) (PNTOt4pp)
   Sodium [periplasm] + (R)-Pantothenate [periplasm] -> Sodium [cytosol] + (R)-Pantothenate [cytosol]
   Genes: WP_067726758.1

82. Na+/Propionate symporter (periplasm) (PPAt4pp)
   Sodium [periplasm] + Propionate (n-C3:0) [periplasm] -> Sodium [cytosol] + Propionate (n-C3:0) [cytosol]
   Genes: WP_067725250.1

83. 3-phenylpropionate transport via proton symport, reversible (periplasm) (PPPNt2rpp)
   H+ [periplasm] + Phenylpropanoate [periplasm] <-> H+ [cytosol] + Phenylpropanoate [cytosol]
   Genes: WP_067725176.1

84. L-Prolinylglycine (Pro-Gly) transport via ABC system (periplasm) (PROGLYabcpp)
   ATP [cytosol] + H2O [cytosol] + L-Prolinylglycine [periplasm] -> ADP [cytosol] + H+ [cytosol] + Phosphate [cytosol] + L-Prolinylglycine [cytosol]
   Genes: WP_067725959.1 and WP_067727143.1 and WP_067727144.1 and WP_067727970.1 and WP_084268727.1

85. L-proline reversible transport via proton symport (periplasm) (PROt2rpp)
   H+ [periplasm] + L-Proline [periplasm] <-> H+ [cytosol] + L-Proline [cytosol]
   Genes: WP_067726268.1

86. Na+/Proline-L symporter (periplasm) (PROt4pp)
   Sodium [periplasm] + L-Proline [periplasm] -> Sodium [cytosol] + L-Proline [cytosol]
   Genes: WP_067725250.1

87. P XYLtpp (P_XYLtpp)
   P-methyltoluene [periplasm] <-> P-methyltoluene [cytosol]

88. D-ribose transport via ABC system (periplasm) (RIBabcpp), EC 3.6.3.17
   ATP [cytosol] + H2O [cytosol] + D-Ribose [periplasm] -> ADP [cytosol] + H+ [cytosol] + Phosphate [cytosol] + D-Ribose [cytosol]
   Genes: WP_084268847.1

89. L-serine via sodium symport (periplasm) (SERt4pp)
   Sodium [periplasm] + L-Serine [periplasm] -> Sodium [cytosol] + L-Serine [cytosol]
   Genes: WP_067727037.1

90. Sucrose transport via PEP:Pyr  (periplasm) (SUCptspp)
   Phosphoenolpyruvate [cytosol] + Sucrose [periplasm] -> Pyruvate [cytosol] + Sucrose 6-phosphate [cytosol]
   Genes: WP_067727867.1

91. Sulfoacetate transport via ABC system (periplasm) (SULFACabcpp)
   ATP [cytosol] + H2O [cytosol] + Sulfoacetate [periplasm] -> ADP [cytosol] + H+ [cytosol] + Phosphate [cytosol] + Sulfoacetate [cytosol]
   Genes: WP_067724646.1 and WP_067725599.1 and WP_084268642.1

92. Taurine transport via ABC system (periplasm) (TAURabcpp), EC 3.6.3.36
   ATP [cytosol] + H2O [cytosol] + Taurine [periplasm] -> ADP [cytosol] + H+ [cytosol] + Phosphate [cytosol] + Taurine [cytosol]
   Genes: WP_067725599.1 and WP_067725601.1 and WP_084268642.1

93. Thymidine transport in via proton symport (periplasm) (THMDt2pp)
   H+ [periplasm] + Thymidine [periplasm] <-> H+ [cytosol] + Thymidine [cytosol]
   Genes: WP_067724927.1

94. L-threonine  via sodium symport (periplasm) (THRt4pp)
   Sodium [periplasm] + L-Threonine [periplasm] -> Sodium [cytosol] + L-Threonine [cytosol]
   Genes: WP_067727037.1

95. Uracil transport in via proton symport (periplasm) (URAt2pp)
   H+ [periplasm] + Uracil [periplasm] -> H+ [cytosol] + Uracil [cytosol]
   Genes: WP_067727025.1

96. Uridine transport in via proton symport (periplasm) (URIt2pp)
   H+ [periplasm] + Uridine [periplasm] <-> H+ [cytosol] + Uridine [cytosol]
   Genes: WP_067724927.1

97. L-arabinose transport via proton symport (periplasm) (ARBt2rpp)
   L-Arabinose [periplasm] + H+ [periplasm] <-> L-Arabinose [cytosol] + H+ [cytosol]

98. L-arabinose transport via proton antiport (periplasm) (ARBt3ipp)
   L-Arabinose [cytosol] + H+ [periplasm] -> H+ [cytosol] + L-Arabinose [periplasm]
   Genes: WP_067726585.1

99. L-cysteine export via ABC system (cytoplasm to periplasm) (CYSabc2pp), EC 3.6.3.21
   ATP [cytosol] + L-Cysteine [cytosol] + H2O [cytosol] -> ADP [cytosol] + H+ [cytosol] + Phosphate [cytosol] + L-Cysteine [periplasm]
   Genes: WP_067724840.1 and WP_067724843.1

100. L-cysteine uptake via ABC system (periplasm) (CYSabcpp), EC 3.6.3.21
   ATP [cytosol] + H2O [cytosol] + L-Cysteine [periplasm] -> ADP [cytosol] + L-Cysteine [cytosol] + H+ [cytosol] + Phosphate [cytosol]
   Genes: WP_067726376.1 and WP_067726963.1 and WP_067728706.1

101. L-cysteine export via facilitated transport (CYStpp)
   L-Cysteine [cytosol] -> L-Cysteine [periplasm]
   Genes: WP_067727903.1

102. Glutathione export via ABC system (cytoplasm to periplasm) (GTHRDabc2pp)
   ATP [cytosol] + Reduced glutathione [cytosol] + H2O [cytosol] -> ADP [cytosol] + H+ [cytosol] + Phosphate [cytosol] + Reduced glutathione [periplasm]
   Genes: WP_067724942.1 or (WP_067724840.1 and WP_067724843.1)

103. Reduced glutathione via ABC system (periplasm) (GTHRDabcpp)
   ATP [cytosol] + H2O [cytosol] + Reduced glutathione [periplasm] -> ADP [cytosol] + Reduced glutathione [cytosol] + H+ [cytosol] + Phosphate [cytosol]
   Genes: WP_067727955.1 and WP_067727968.1 and WP_067727973.1 and WP_067729010.1

104. L-lysine transport via ABC system (periplasm) (LYSabcpp), EC 3.6.3.21
   ATP [cytosol] + H2O [cytosol] + L-Lysine [periplasm] -> ADP [cytosol] + H+ [cytosol] + L-Lysine [cytosol] + Phosphate [cytosol]
   Genes: WP_067725942.1 and WP_067726962.1

105. L-lysine transport out via proton antiport (cytoplasm to periplasm) (LYSt3pp)
   L-Lysine [cytosol] + H+ [periplasm] -> H+ [cytosol] + L-Lysine [periplasm]
   Genes: WP_084268799.1

106. Melibiose transport in via symport (periplasm) (MELIBt2pp)
   H+ [periplasm] + Melibiose [periplasm] -> H+ [cytosol] + Melibiose [cytosol]
   Genes: WP_067730595.1

107. Melibiose transport in via antiport (periplasm) (MELIBt3ipp)
   Melibiose [cytosol] + H+ [periplasm] -> H+ [cytosol] + Melibiose [periplasm]
   Genes: WP_067726585.1